EMBL GEMs Mycobacterium asiaticum DSM 44297: Transport, Outer Membrane Porin
Organism: Mycobacterium asiaticum DSM 44297
55 reactions and 1 gene.
The model file names no subsystems; reactions are grouped by the subsystem or pathway that their identifiers have in BiGG, VMH, KEGG or MetaCyc, so a group may be only a fragment of its pathway.

- N-Acetylmuramate [extracellular space] -> N-Acetylmuramate [periplasm]. N-acetylmuramate transport via diffusion (extracellular to periplasm), no gene assigned.
- Acetate [extracellular space] <-> Acetate [periplasm]. Acetate transport via diffusion (extracellular to periplasm), encoded by arfA.
- Arsenite [extracellular space] <-> Arsenite [periplasm]. Arsenite transport via diffusion (extracellular to periplasm), no gene assigned.
- Butanesulfonate [extracellular space] <-> Butanesulfonate [periplasm]. Butanesulfonate transport via diffusion (extracellular to periplasm), encoded by arfA.
- Butyrate (n-C4:0) [extracellular space] <-> Butyrate (n-C4:0) [periplasm]. Butyrate transport via diffusion (extracellular to periplasm), encoded by arfA.
- Calcium [extracellular space] <-> Calcium [periplasm]. Calcium (Ca+2) transport via diffusion (extracellular to periplasm) (EC 3.6.3.8), encoded by arfA.
- Cadmium [extracellular space] <-> Cadmium [periplasm]. Cadmium (Cd+2) transport via diffusion (extracellular to periplasm), encoded by arfA.
- Chloride [extracellular space] <-> Chloride [periplasm]. Chloride (Cl-1) transport via diffusion (extracellular to periplasm), encoded by arfA.
- CO2 [extracellular space] <-> CO2 [periplasm]. CO2 transport via diffusion (extracellular to periplasm), encoded by arfA.
- Co2+ [extracellular space] <-> Co2+ [periplasm]. Cobalt (Co+2) transport via diffusion (extracellular to periplasm), encoded by arfA.
- L-Carnitine [extracellular space] <-> L-Carnitine [periplasm]. L-carnitine transport via diffusion (extracellular to periplasm), no gene assigned.
- Decanoate (n-C10:0) [extracellular space] <-> Decanoate (n-C10:0) [periplasm]. Decanoate transport via diffusion (extracellular to periplasm), no gene assigned.
- Ethanesulfonate [extracellular space] <-> Ethanesulfonate [periplasm]. Ethanesulfonate transport via diffusion (extracellular to periplasm), encoded by arfA.
- Ethanol [extracellular space] <-> Ethanol [periplasm]. Ethanol transport via diffusion (extracellular to periplasm), encoded by arfA.
- Fe2+ [extracellular space] <-> Fe2+ [periplasm]. Iron (II) transport via diffusion (extracellular to periplasm), encoded by arfA.
- Fe3+ [extracellular space] <-> Fe3+ [periplasm]. Iron (III) transport via diffusion (extracellular to periplasm), encoded by arfA.
- Glycerophosphoglycerol [extracellular space] <-> Glycerophosphoglycerol [periplasm]. Glycerophoglycerol transport via diffusion (extracellular to periplasm), no gene assigned.
- D-Galacturonate [extracellular space] <-> D-Galacturonate [periplasm]. D-galacturonate transport via diffusion (extracellular to periplasm), encoded by arfA.
- D-Glucarate [extracellular space] <-> D-Glucarate [periplasm]. D-glucarate transport via diffusion (extracellular to periplasm), no gene assigned.
- D-Glucose [extracellular space] <-> D-Glucose [periplasm]. Glucose transport via diffusion (extracellular to periplasm), no gene assigned.
- D-Glucuronate [extracellular space] <-> D-Glucuronate [periplasm]. D-glucuronat transport via diffusion (extracellular to periplasm), encoded by arfA.
- Glycine betaine [extracellular space] <-> Glycine betaine [periplasm]. Glycine betaine transport via diffusion (extracellular to periplasm), no gene assigned.
- Glycerol 3-phosphate [extracellular space] <-> Glycerol 3-phosphate [periplasm]. Glycerol-3-phosphate transport via diffusion (extracellular to periplasm), no gene assigned.
- (R)-Glycerate [extracellular space] <-> (R)-Glycerate [periplasm]. D-glycerate transport via diffusion (extracellular to periplasm), no gene assigned.
- Glycerol [extracellular space] <-> Glycerol [periplasm]. Glycerol transport via diffusion (extracellular to periplasm), encoded by arfA.
- H2O [extracellular space] <-> H2O [periplasm]. H2O transport via diffusion (extracellular to periplasm), encoded by arfA (can also be spontaneous).
- H2 [extracellular space] <-> H2 [periplasm]. Hydrogen transport via diffusion (extracellular to periplasm), encoded by arfA.
- 3-(3-hydroxy-phenyl)propionate [extracellular space] <-> 3-(3-hydroxy-phenyl)propionate [periplasm]. 3-(3-hydroxyphenyl)propionate transport via diffusion (extracellular to periplasm), no gene assigned.
- H+ [extracellular space] <-> H+ [periplasm]. Proton transport via diffusion (extracellular to periplasm), encoded by arfA.
- Hypoxanthine [extracellular space] <-> Hypoxanthine [periplasm]. Hypoxanthine transport via diffusion (extracellular to periplasm), encoded by arfA.
- L-Isoleucine [extracellular space] <-> L-Isoleucine [periplasm]. L-isoleucine transport via diffusion (extracellular to periplasm), encoded by arfA.
- Isethionic acid [extracellular space] <-> Isethionic acid [periplasm]. Isethionate transport via diffusion (extracellular to periplasm), encoded by arfA.
- Potassium [extracellular space] <-> Potassium [periplasm]. Potassium transport via diffusion (extracellular to periplasm), encoded by arfA.
- L-Leucine [extracellular space] <-> L-Leucine [periplasm]. L-leucine transport via diffusion (extracellular to periplasm), encoded by arfA.
- Methanol [extracellular space] <-> Methanol [periplasm]. Methanol transport via diffusion (extracellular to periplasm), encoded by arfA.
- Magnesium [extracellular space] <-> Magnesium [periplasm]. Magnesium (Mg+2) transport via diffusion (extracellular to periplasm), encoded by arfA.
- Mn2+ [extracellular space] <-> Mn2+ [periplasm]. Manganese (Mn+2) transport via diffusion (extracellular to periplasm), encoded by arfA.
- Molybdate [extracellular space] <-> Molybdate [periplasm]. Molybdate transport via diffusion (extracellular to periplasm), encoded by arfA.
- Methanesulfonate [extracellular space] <-> Methanesulfonate [periplasm]. Methanesulfonate transport via diffusion (extracellular to periplasm), encoded by arfA.
- Sodium [extracellular space] <-> Sodium [periplasm]. Sodium transport via diffusion (extracellular to periplasm), encoded by arfA.
- Ammonium [extracellular space] <-> Ammonium [periplasm]. Ammonia transport via diffusion (extracellular to periplasm), encoded by arfA (can also be spontaneous).
- Nickel [extracellular space] <-> Nickel [periplasm]. Nickel transport via diffusion (extracellular to periplasm), encoded by arfA.
- Nitrite [extracellular space] <-> Nitrite [periplasm]. Nitrite transport via diffusion (extracellular to periplasm), encoded by arfA.
- Nitrate [extracellular space] <-> Nitrate [periplasm]. Nitrate transport via diffusion (extracellular to periplasm), encoded by arfA.
- Octanoate (n-C8:0) [extracellular space] <-> Octanoate (n-C8:0) [periplasm]. Octanoate transport via diffusion (extracellular to periplasm), no gene assigned.
- Phosphate [extracellular space] <-> Phosphate [periplasm]. Phosphate transport via diffusion (extracellular to periplasm), encoded by arfA.
- Propionate (n-C3:0) [extracellular space] <-> Propionate (n-C3:0) [periplasm]. Propionate transport via diffusion, encoded by arfA.
- Pyridoxamine [extracellular space] <-> Pyridoxamine [periplasm]. Pyridoxamine transport via diffusion (extracellular), no gene assigned.
- Pyruvate [extracellular space] <-> Pyruvate [periplasm]. Pyruvate transport via diffusion (extracellular to periplasm), encoded by arfA.
- Sulfate [extracellular space] <-> Sulfate [periplasm]. Sulfate transport via diffusion (extracellular to periplasm), encoded by arfA.
- Sulfoacetate [extracellular space] <-> Sulfoacetate [periplasm]. Sulfoaceate transport via diffusion (extracellular to periplasm), encoded by arfA.
- D-tartrate [extracellular space] <-> D-tartrate [periplasm]. D-tartrate transport via diffusion (extracellular to periplasm), no gene assigned.
- Taurine [extracellular space] <-> Taurine [periplasm]. Taurine transport via diffusion (extracellular to periplasm), encoded by arfA.
- L-Valine [extracellular space] <-> L-Valine [periplasm]. L-valine transport via diffusion (extracellular to periplasm), encoded by arfA.
- Zinc [extracellular space] <-> Zinc [periplasm]. Zinc (Zn+2) transport via diffusion (extracellular to periplasm), encoded by arfA.